Phosphatidylglycerol biosynthesis in Cyclospora cayetanensis

Class: Phospholipid metabolism. Proteins placed by automatic annotation (unreviewed entries).

Sub-pathway: phosphatidylglycerol from CDP-diacylglycerol
Step 1 of 2: CDP-diacylglycerol--glycerol-3-phosphate 1-phosphatidyltransferase (EC 2.7.8.5). Genes: cyc_08471 (A0A1D3CT16), LOC34624189 (A0A6P6RTV4)
  a CDP-1,2-diacyl-sn-glycerol + sn-glycerol 3-phosphate = a 1,2-diacyl-sn-glycero-3-phospho-(1'-sn-glycero-3'-phosphate) + CMP + H(+) [RHEA:12593]
